Responses to stimuli: abiotic stimuli and stresses

Organism: Lathyrus sativus
Source: Plant Reactome R-LST-8932729; GO: response to stimulus (GO:0050896)

Inferred computationally, by protein orthology, from the curated rice pathway; names of forms and residue numbers follow that pathway's proteins.

Child pathways:
- Response to cold temperature
- Response to submergence
- Response to Drought
- Flowering under drought stress
- Response to heavy metals
- Response to salinity
- Gravitropism under normal or artificial gravity environments

Members (sub-pathways included) (239): gene-LATHSAT_LOCUS10221, gene-LATHSAT_LOCUS10228, gene-LATHSAT_LOCUS10229, gene-LATHSAT_LOCUS10259, gene-LATHSAT_LOCUS10264, gene-LATHSAT_LOCUS10578, gene-LATHSAT_LOCUS10813, gene-LATHSAT_LOCUS11339, gene-LATHSAT_LOCUS11542, gene-LATHSAT_LOCUS11710, gene-LATHSAT_LOCUS11851, gene-LATHSAT_LOCUS11993, gene-LATHSAT_LOCUS12094, gene-LATHSAT_LOCUS12196, gene-LATHSAT_LOCUS12256, gene-LATHSAT_LOCUS12270, gene-LATHSAT_LOCUS12327, gene-LATHSAT_LOCUS12338, gene-LATHSAT_LOCUS12510, gene-LATHSAT_LOCUS12647, gene-LATHSAT_LOCUS12743, gene-LATHSAT_LOCUS12767, gene-LATHSAT_LOCUS12768, gene-LATHSAT_LOCUS13025, gene-LATHSAT_LOCUS13150, gene-LATHSAT_LOCUS13155, gene-LATHSAT_LOCUS13157, gene-LATHSAT_LOCUS13158, gene-LATHSAT_LOCUS13159, gene-LATHSAT_LOCUS13160, gene-LATHSAT_LOCUS13174, gene-LATHSAT_LOCUS13238, gene-LATHSAT_LOCUS13297, gene-LATHSAT_LOCUS13351, gene-LATHSAT_LOCUS13375, gene-LATHSAT_LOCUS13719, gene-LATHSAT_LOCUS14240, gene-LATHSAT_LOCUS14254, gene-LATHSAT_LOCUS14643, gene-LATHSAT_LOCUS14768, gene-LATHSAT_LOCUS14803, gene-LATHSAT_LOCUS14998, gene-LATHSAT_LOCUS15646, gene-LATHSAT_LOCUS15781, gene-LATHSAT_LOCUS15871, gene-LATHSAT_LOCUS16178, gene-LATHSAT_LOCUS16258, gene-LATHSAT_LOCUS16324, gene-LATHSAT_LOCUS16325, gene-LATHSAT_LOCUS16630, gene-LATHSAT_LOCUS16686, gene-LATHSAT_LOCUS16691, gene-LATHSAT_LOCUS16747, gene-LATHSAT_LOCUS16969, gene-LATHSAT_LOCUS17110, gene-LATHSAT_LOCUS17111, gene-LATHSAT_LOCUS17360, gene-LATHSAT_LOCUS1739, gene-LATHSAT_LOCUS17414, gene-LATHSAT_LOCUS17663, gene-LATHSAT_LOCUS17664, gene-LATHSAT_LOCUS17980, gene-LATHSAT_LOCUS18152, gene-LATHSAT_LOCUS18165, gene-LATHSAT_LOCUS18338, gene-LATHSAT_LOCUS1837, gene-LATHSAT_LOCUS18732, gene-LATHSAT_LOCUS18829, gene-LATHSAT_LOCUS19108, gene-LATHSAT_LOCUS1920, gene-LATHSAT_LOCUS1921, gene-LATHSAT_LOCUS1923, gene-LATHSAT_LOCUS19282, gene-LATHSAT_LOCUS19465, gene-LATHSAT_LOCUS19605, gene-LATHSAT_LOCUS19702, gene-LATHSAT_LOCUS19941, gene-LATHSAT_LOCUS20094, gene-LATHSAT_LOCUS20096, gene-LATHSAT_LOCUS20349, gene-LATHSAT_LOCUS20427, gene-LATHSAT_LOCUS20448, gene-LATHSAT_LOCUS20449, gene-LATHSAT_LOCUS20581, gene-LATHSAT_LOCUS20636, gene-LATHSAT_LOCUS20684, gene-LATHSAT_LOCUS20766, gene-LATHSAT_LOCUS20809, gene-LATHSAT_LOCUS21059, gene-LATHSAT_LOCUS21129, gene-LATHSAT_LOCUS21134, gene-LATHSAT_LOCUS21260, gene-LATHSAT_LOCUS21264, gene-LATHSAT_LOCUS21274, gene-LATHSAT_LOCUS21393, gene-LATHSAT_LOCUS21401, gene-LATHSAT_LOCUS21498, gene-LATHSAT_LOCUS2174, gene-LATHSAT_LOCUS21914, gene-LATHSAT_LOCUS22056, gene-LATHSAT_LOCUS22135, gene-LATHSAT_LOCUS22161, gene-LATHSAT_LOCUS22175, gene-LATHSAT_LOCUS22306, gene-LATHSAT_LOCUS22336, gene-LATHSAT_LOCUS22435, gene-LATHSAT_LOCUS2247, gene-LATHSAT_LOCUS2248, gene-LATHSAT_LOCUS2250, gene-LATHSAT_LOCUS22501, gene-LATHSAT_LOCUS2252, gene-LATHSAT_LOCUS2256, gene-LATHSAT_LOCUS2257, gene-LATHSAT_LOCUS2258, gene-LATHSAT_LOCUS22614, gene-LATHSAT_LOCUS22619, gene-LATHSAT_LOCUS22668, gene-LATHSAT_LOCUS22701, gene-LATHSAT_LOCUS22739, gene-LATHSAT_LOCUS22968, gene-LATHSAT_LOCUS22969, gene-LATHSAT_LOCUS230, gene-LATHSAT_LOCUS23861, gene-LATHSAT_LOCUS23920, gene-LATHSAT_LOCUS24062, gene-LATHSAT_LOCUS24488, gene-LATHSAT_LOCUS24497, gene-LATHSAT_LOCUS24498, gene-LATHSAT_LOCUS24795, gene-LATHSAT_LOCUS24808, gene-LATHSAT_LOCUS24994, gene-LATHSAT_LOCUS25037, gene-LATHSAT_LOCUS25062, gene-LATHSAT_LOCUS25085, gene-LATHSAT_LOCUS25144, gene-LATHSAT_LOCUS25167, gene-LATHSAT_LOCUS25178, gene-LATHSAT_LOCUS25455, gene-LATHSAT_LOCUS25565, gene-LATHSAT_LOCUS25648, gene-LATHSAT_LOCUS25799, gene-LATHSAT_LOCUS25800, gene-LATHSAT_LOCUS25832, gene-LATHSAT_LOCUS26004, gene-LATHSAT_LOCUS26005, gene-LATHSAT_LOCUS26025, gene-LATHSAT_LOCUS26072, gene-LATHSAT_LOCUS26251, gene-LATHSAT_LOCUS26328, gene-LATHSAT_LOCUS26462, gene-LATHSAT_LOCUS26583, gene-LATHSAT_LOCUS26584, gene-LATHSAT_LOCUS26585, gene-LATHSAT_LOCUS26936, gene-LATHSAT_LOCUS2701, gene-LATHSAT_LOCUS27436, gene-LATHSAT_LOCUS27935, gene-LATHSAT_LOCUS28221, gene-LATHSAT_LOCUS28348, gene-LATHSAT_LOCUS28349, gene-LATHSAT_LOCUS28440, gene-LATHSAT_LOCUS28471, gene-LATHSAT_LOCUS28724, gene-LATHSAT_LOCUS29152, gene-LATHSAT_LOCUS29254, gene-LATHSAT_LOCUS29373, gene-LATHSAT_LOCUS29508, gene-LATHSAT_LOCUS29517, gene-LATHSAT_LOCUS29595, gene-LATHSAT_LOCUS29602, gene-LATHSAT_LOCUS29648, gene-LATHSAT_LOCUS29810, gene-LATHSAT_LOCUS30146, gene-LATHSAT_LOCUS30363, gene-LATHSAT_LOCUS30605, gene-LATHSAT_LOCUS30606, gene-LATHSAT_LOCUS30759, gene-LATHSAT_LOCUS30801, gene-LATHSAT_LOCUS31011, gene-LATHSAT_LOCUS3108, gene-LATHSAT_LOCUS31214, gene-LATHSAT_LOCUS31273, gene-LATHSAT_LOCUS3130, gene-LATHSAT_LOCUS31389, gene-LATHSAT_LOCUS31507, gene-LATHSAT_LOCUS31525, gene-LATHSAT_LOCUS3163, gene-LATHSAT_LOCUS31684, gene-LATHSAT_LOCUS3462, gene-LATHSAT_LOCUS3479, gene-LATHSAT_LOCUS4396, gene-LATHSAT_LOCUS4453, gene-LATHSAT_LOCUS4454, gene-LATHSAT_LOCUS4737, gene-LATHSAT_LOCUS4833, gene-LATHSAT_LOCUS4838, gene-LATHSAT_LOCUS4943, gene-LATHSAT_LOCUS5044, gene-LATHSAT_LOCUS5081, gene-LATHSAT_LOCUS5456, gene-LATHSAT_LOCUS5533, gene-LATHSAT_LOCUS5632, gene-LATHSAT_LOCUS5640, gene-LATHSAT_LOCUS5654, gene-LATHSAT_LOCUS591, gene-LATHSAT_LOCUS592, gene-LATHSAT_LOCUS6023, gene-LATHSAT_LOCUS6268, gene-LATHSAT_LOCUS633, gene-LATHSAT_LOCUS634, gene-LATHSAT_LOCUS6800, gene-LATHSAT_LOCUS6842, gene-LATHSAT_LOCUS704, gene-LATHSAT_LOCUS706, gene-LATHSAT_LOCUS7413, gene-LATHSAT_LOCUS742, gene-LATHSAT_LOCUS8124, gene-LATHSAT_LOCUS8135, gene-LATHSAT_LOCUS8200, gene-LATHSAT_LOCUS8329, gene-LATHSAT_LOCUS8389, gene-LATHSAT_LOCUS844, gene-LATHSAT_LOCUS8445, gene-LATHSAT_LOCUS8483, gene-LATHSAT_LOCUS8484, gene-LATHSAT_LOCUS8594, gene-LATHSAT_LOCUS8769, gene-LATHSAT_LOCUS883, gene-LATHSAT_LOCUS8841, gene-LATHSAT_LOCUS8910, gene-LATHSAT_LOCUS9057, gene-LATHSAT_LOCUS9058, gene-LATHSAT_LOCUS907, gene-LATHSAT_LOCUS9195, gene-LATHSAT_LOCUS9460, gene-LATHSAT_LOCUS9463, gene-LATHSAT_LOCUS9597, gene-LATHSAT_LOCUS9619, gene-LATHSAT_LOCUS9867
Oryza sativa Japonica Group genes: CPK13, CPK5, RBOHE, RBOHF